Acetoin degradation in Dethiosulfatarculus sandiegensis

Class: Ketone degradation. Proteins placed by automatic annotation (unreviewed entries).

Other members. Genes: X474_04350 (A0A0D2K0V2)
